Organism: Fragaria vesca subsp. Vesca
Source: Fvesca_vescaCyc enzyme list, placed on PMN pathways by enzyme name (computationally predicted pathway/genome database)

Steps:
1. D-ribose 5-phosphate + ATP => H+ + 5-phospho-α-D-ribose 1-diphosphate + AMP (EC 2.7.6.1)
   enzyme: ribose-phosphate diphosphokinase, encoded by FvH4_6g38260, FvH4_7g07890, FvH4_4g25920, FvH4_5g21390

Genes (4): FvH4_6g38260, FvH4_7g07890, FvH4_4g25920, FvH4_5g21390

The pathway described above is: PRPP biosynthesis

Identifier: PWY0-662
Synonyms: 5-phosphoribosyl 1-pyrophosphate biosynthesis
Pathway class: Sugar Phosphate Biosynthesis
Linked pathways: D-ribose 5-phosphate -> pentose phosphate pathway (non-oxidative branch) -> ribose phosphorylation
Evidence in the reference record: experimental

Summary (from the reference record of this pathway):
General background: Phosphoribosyl-α-1-diphosphate (PRPP) is the starting point for the de novo biosynthesis of purines (see DENOVOPURINE3-PWY, superpathway of purine nucleotides de novo biosynthesis I) and histidine biosynthesis and is the phosphoribosyl donor involved in the biosynthesis and salvage of pyrimidines (see UMP biosynthesis, pyrimidine salvage pathway) and tryptophan biosynthesis. Therefore PRPP synthases catalyzing PRPP are believed to be essential for all free living organisms [PMID 15820655]. PRPP may be synthesized from ribose 5-phosphate by PRPP synthase or, alternately, by the enzymes phosphopentomutase, ribose 1-phosphokinase (putative), and ribose 1,5-bisphosphokinase as shown in E. coli [PMID 12700258]. About the pathway: The PRPP synthases catalyzing the formation of PRPP from ribose 5-phosphate (RPP) can be divided into two classes. Class 1 comprises the 'classical' PRPP synthases requiring inorganic phosphate (Pi) for maximal activity. Class 2 is a recently discovered novel group of PRPP synthases which do not need Pi for activity, exhibit a low specificity for diphosphoryl donors and lack allosteric regulation [PMID 11278632] [PMID 11604537]. The genes encoding four isoforms of 5-phospho-D-ribosyl alpha-1-diphosphate synthase, i.e. PRPP synthases 1 to 4 have been identified in Arabidopsis thaliana and partially characterized. PRPP synthases 1 and 2 belong to the classic class I and reach maximal activity only when provided with Pi whereas PRPP synthases 3 and 4 were independent of Pi for activity [PMID 10082968]. The occurrence of those two classes of PRPP synthases in plants has been discussed as a functional redundancy that may support the PRPP formation over a wide range and more independent of intracellular Pi concentrations.
